Protein modification > phosphorylation > TKL protein kinase superfamily > RLCK-VII receptor-like protein kinase families > receptor-like protein kinase (RLCK-VIIb)
Lotus japonicus, MapMan bin assignment (MapMan store resource 543)

Identifier: 18.4.1.37.2
Parent bin: Protein modification > phosphorylation > TKL protein kinase superfamily > RLCK-VII receptor-like protein kinase families

Genes assigned to this bin (1):
- lotjagi2g1v0317500
